Pathway: Base excision repair - Methylotenera versatilis
KEGG pathway meh03410
Organism: Methylotenera versatilis (Prokaryotes > Bacteria > Betaproteobacteria > Methylotenera)
Derived from the reference map by orthology, which does not show that the pathway is active here.
Class: Genetic Information Processing > Replication and repair

Base excision repair (BER) is the predominant DNA damage repair pathway for the processing of small base lesions, derived from oxidation and alkylation damages. BER is normally defined as DNA repair initiated by lesion-specific DNA glycosylases and completed by either of the two sub-pathways: short-patch BER where only one nucleotide is replaced and long-patch BER where 2-13 nucleotides are replaced. Each sub-pathway of BER relies on the formation of protein complexes that assemble at the site of the DNA lesion and facilitate repair in a coordinated fashion. This process of complex formation appears to provide an increase in specificity and efficiency to the BER pathway, thereby facilitating the maintenance of genome integrity by preventing the accumulation of highly toxic repair intermediates.

Genes:
M301_2379: endonuclease III [K10773; EC 3.2.2.-, 4.2.99.18]
M301_2432: uracil-DNA glycosylase [K03648; EC 3.2.2.27]
M301_2748: A/G-specific adenine glycosylase [K03575; EC 3.2.2.31]
M301_2101: formamidopyrimidine-DNA glycosylase [K10563; EC 3.2.2.23, 4.2.99.18]
M301_2685: DNA-3-methyladenine glycosylase II [K01247; EC 3.2.2.21]
M301_0187: DNA-3-methyladenine glycosylase I [K01246; EC 3.2.2.20]
M301_2300: conserved hypothetical protein [K21929; EC 3.2.2.27]
M301_0218: exodeoxyribonuclease III Xth [K01142; EC 3.1.11.2]
M301_2595: exodeoxyribonuclease III Xth [K01142; EC 3.1.11.2]
M301_0399: DNA polymerase I [K02335; EC 2.7.7.7]
M301_1806: phosphoesterase DHHA1 [K07462; EC 3.1.-.-]
M301_1807: phosphoesterase RecJ domain protein [K07462; EC 3.1.-.-]
M301_1379: DNA ligase, NAD-dependent [K01972; EC 6.5.1.2]
